Pathway: Peroxisome - Christiangramia flava
KEGG pathway gfl04146
Organism: Christiangramia flava (Prokaryotes > Bacteria > Bacteroidota > Christiangramia)
The steps and any description are KEGG's general ones. This genome's genes are matched to them by orthology.
Class: Cellular Processes > Transport and catabolism

## Genes
* GRFL_2931: Long-chain-fatty-acid--CoA ligase [K01897; EC 6.2.1.3]
* GRFL_1793: Mevalonate kinase [K00869; EC 2.7.1.36]
* GRFL_0453: Isocitrate dehydrogenase [NADP] [K00031; EC 1.1.1.42]
* GRFL_0501: Hydroxymethylglutaryl-CoA lyase [K01640; EC 4.1.3.4]
* GRFL_3355: Catalase [K03781; EC 1.11.1.6]
* GRFL_2900: Superoxide dismutase [Cu-Zn] [K04565; EC 1.15.1.1]
* GRFL_0603: Manganese superoxide dismutase [K04564; EC 1.15.1.1]
* GRFL_1486: Manganese superoxide dismutase [K04564; EC 1.15.1.1]
